MapMan bin: Photosynthesis > photophosphorylation > photosystem II > photosynthetic acclimation > regulatory phosphorylation > phosphatase (PBCP)
Species: Glycine max
Database: MapMan bin assignment (PLAZA 5.0)
Identifier: 1.1.1.5.1.4
Parent bin: Photosynthesis > photophosphorylation > photosystem II > photosynthetic acclimation > regulatory phosphorylation

Genes assigned to this bin (1):
- LOC100808720 (probable protein phosphatase 2C 26)
